L-homocysteine biosynthesis in Candidatus Cryosericum odellii

Class: Amino-acid biosynthesis. Proteins placed by automatic annotation (unreviewed entries).

Sub-pathway: L-homocysteine from S-adenosyl-L-homocysteine
Step 1 of 1: adenosylhomocysteinase (EC 3.13.2.1). Genes: SMC6_07285 (A0A398D4H8)
  S-adenosyl-L-homocysteine + H2O = L-homocysteine + adenosine [RHEA:21708]
